MapMan bin: Lipid metabolism > lipid trafficking > endoplasmic reticulum-plastid lipid transfer > phospholipid transverse translocation > ALA-ALIS flippase complex > regulatory component ALIS
Species: Triticum dicoccoides
Database: MapMan bin assignment (PLAZA 5.0)
Identifier: 5.8.2.1.1.2
Parent bin: Lipid metabolism > lipid trafficking > endoplasmic reticulum-plastid lipid transfer > phospholipid transverse translocation > ALA-ALIS flippase complex

Genes assigned to this bin (14):
- TRIDC6BG027500
- TRIDC5AG072940
- LOC119292072 (ALA-interacting subunit 1-like)
- LOC119312093 (putative ALA-interacting subunit 2)
- TRIDC5AG055620
- LOC119324272 (ALA-interacting subunit 1-like)
- TRIDC5BG079630
- TRIDC1BG058850
- TRIDC6AG021810
- TRIDC5BG059600
- LOC119304158 (ALA-interacting subunit 1-like)
- TRIDC7AG067150
- LOC119303440 (putative ALA-interacting subunit 2)
- TRIDC7BG061010
